L-tryptophan biosynthesis in Paenibacillus antri

Class: Amino-acid biosynthesis. Proteins placed by automatic annotation (unreviewed entries).

Sub-pathway: L-tryptophan from chorismate
Step 1 of 5: anthranilate synthase (EC 4.1.3.27). Genes: trpE (FE782_06960, A0A5R9G9J4)
  chorismate + L-glutamine = anthranilate + pyruvate + L-glutamate + H(+) [RHEA:21732]
Step 2 of 5: anthranilate phosphoribosyltransferase (EC 2.4.2.18). Genes: trpD (FE782_06965, A0A5R9GJM7)
  N-(5-phospho-beta-D-ribosyl)anthranilate + diphosphate = 5-phospho-alpha-D-ribose 1-diphosphate + anthranilate [RHEA:11768]
Step 3 of 5: phosphoribosylanthranilate isomerase (EC 5.3.1.24). Genes: trpF (FE782_06975, A0A5R9GME1)
  N-(5-phospho-beta-D-ribosyl)anthranilate = 1-(2-carboxyphenylamino)-1-deoxy-D-ribulose 5-phosphate [RHEA:21540]
Step 4 of 5: indole-3-glycerol-phosphate synthase (EC 4.1.1.48). Genes: trpC (FE782_06970, A0A5R9GI61)
  1-(2-carboxyphenylamino)-1-deoxy-D-ribulose 5-phosphate + H(+) = (1S,2R)-1-C-(indol-3-yl)glycerol 3-phosphate + CO2 + H2O [RHEA:23476]
Step 5 of 5: tryptophan synthase (EC 4.2.1.20). Genes: trpA (FE782_06985, A0A5R9GIL1), trpB (FE782_06980, A0A5R9GK11)
  (1S,2R)-1-C-(indol-3-yl)glycerol 3-phosphate + L-serine = D-glyceraldehyde 3-phosphate + L-tryptophan + H2O [RHEA:10532]
